# Chromatin organisation > post-translational histone modification > histone acetylation > NuA4 histone acetyltransferase complex > module shared with NuA4/SWR1 complexes > component YAF9

Organism: Chara braunii
Source: MapMan bin assignment (PLAZA 5.0)

Genes assigned to this bin (1):
- CBR_g20117

Identifier: 12.3.1.1.5.2
Parent bin: Chromatin organisation > post-translational histone modification > histone acetylation > NuA4 histone acetyltransferase complex > module shared with NuA4/SWR1 complexes
